Organism: Altererythrobacter epoxidivorans. Proteins placed by automatic annotation (unreviewed entries).

Sub-pathway: pyridoxine 5'-phosphate from D-erythrose 4-phosphate
Step 4 of 5: 4-hydroxythreonine-4-phosphate dehydrogenase (EC 1.1.1.262). Genes: pdxA (AMC99_00861, A0A0M4M6Y9)
  4-(phosphooxy)-L-threonine + NAD(+) = 3-amino-2-oxopropyl phosphate + CO2 + NADH [RHEA:32275]
Step 5 of 5: pyridoxine 5'-phosphate synthase (EC 2.6.99.2). Genes: pdxJ (AMC99_00562, A0A0M3T9T7)
  3-amino-2-oxopropyl phosphate + 1-deoxy-D-xylulose 5-phosphate = pyridoxine 5'-phosphate + phosphate + 2 H2O + H(+) [RHEA:15265]

Pathway: pyridoxine 5'-phosphate biosynthesis (cofactor biosynthesis) in Altererythrobacter epoxidivorans.
